(R)-mevalonate biosynthesis in Aegithalos caudatus

Class: Metabolic intermediate biosynthesis. Proteins placed by automatic annotation (unreviewed entries).

Sub-pathway: (R)-mevalonate from acetyl-CoA
Step 2 of 3: hydroxymethylglutaryl-CoA synthase (EC 2.3.3.10). Genes: Hmgcs1 (AEGCAU_R05409, A0A850YH38), Hmgcs2 (AEGCAU_R11449, A0A850YNI3)
  acetoacetyl-CoA + acetyl-CoA + H2O = (3S)-3-hydroxy-3-methylglutaryl-CoA + CoA + H(+) [RHEA:10188]
Step 3 of 3: hydroxymethylglutaryl-CoA reductase (NADPH) (EC 1.1.1.34). Genes: Hmgcr (AEGCAU_R07136, A0A850YPC8)
  (R)-mevalonate + 2 NADP(+) + CoA = (3S)-3-hydroxy-3-methylglutaryl-CoA + 2 NADPH + 2 H(+) [RHEA:15989]
